Protein modification > cysteine disulfide formation > endoplasmic reticulum > protein disulfide isomerase (PDI-B)
Allium sativum, MapMan bin assignment (PLAZA 5.0)

Identifier: 18.12.1.3
Parent bin: Protein modification > cysteine disulfide formation > endoplasmic reticulum

Genes assigned to this bin (1):
- Asa6G05934
